Pantothenate and CoA biosynthesis in Candidatus Cibiobacter qucibialis (metagenomic species pangenome msp_0124)
Subsystem of Gut microbiome atlas model msp_0124, a genome-scale metabolic model of Candidatus Cibiobacter qucibialis (metagenomic species pangenome msp_0124). It holds 13 reactions.
The model file names no subsystems; reactions are grouped by the subsystem or pathway that their identifiers have in BiGG, VMH, KEGG or MetaCyc, so a group may be only a fragment of its pathway.

1. 2-Acetolactate pyruvate-lyase (carboxylating), EC 2.2.1.6, 4.1.3.18
   2 Pyruvate + H+ -> CO2 + ALCTT  (cytosol)

2. 2,3-Dihydroxy-3-methylbutanoate:NADP+ oxidoreductase (isomerizing), EC 1.1.1.86
   NADPH + H+ + ALCTT -> NADP + 2,3-Dihydroxy-isovalerate  (cytosol)

3. 2,3-Dihydroxy-3-methylbutanoate hydro-lyase, EC 4.2.1.9
   2,3-Dihydroxy-isovalerate -> H2O + 3-Methyl-2-oxobutanoate  (cytosol)

4. (R)-Pantoate:NADP+ 2-oxidoreductase, EC 1.1.1.169
   NADPH + H+ + 2-Dehydropantoate -> NADP + Pantoate  (cytosol)

5. ATP:pantothenate 4'-phosphotransferase, EC 2.7.1.33, 2.7.1.34
   ATP + Pantetheine -> ADP + Phosphopantetheine  (cytosol)

6. ATP:pantetheine-4'-phosphate adenylyltransferase, EC 2.7.7.3
   ATP + Phosphopantetheine <-> PPi + Dephospho-CoA  (cytosol)

7. ATP:dephospho-CoA 3'-phosphotransferase, EC 2.7.1.24
   ATP + Dephospho-CoA -> ADP + CoA  (cytosol)

8. Dephospho-CoA nucleotidohydrolase, EC 3.6.1.9
   H2O + Dephospho-CoA -> AMP + Phosphopantetheine  (cytosol)

9. ATP:pantothenate 4'-phosphotransferase, EC 2.7.1.33
   ATP + N-Pantothenoylcysteine <-> ADP + (R)-4'-Phosphopantothenoyl-L-cysteine  (cytosol)

10. N-[(R)-4'-Phosphopantothenoyl]-L-cysteine carboxy-lyase, EC 4.1.1.36
   H+ + (R)-4'-Phosphopantothenoyl-L-cysteine -> CO2 + Phosphopantetheine  (cytosol)

11. CoA:apo-[acyl-carrier-protein] pantetheinephosphotransferase, EC 2.7.8.7
   CoA + apo-ACP -> Adenosine 3-5-bisphosphate + ACP  (cytosol)

12. ATP:pantothenate 4'-phosphotransferase, EC 2.7.1.33
   ATP + PAN -> ADP + 4-phosphopantothenate  (cytosol)

13. phosphopantothenate-cysteine ligase, EC 6.3.2.5
   CTP + L-Cysteine + 4-phosphopantothenate -> PPi + CMP + (R)-4'-Phosphopantothenoyl-L-cysteine  (cytosol)